pyrimidine salvage pathway

Organism: Kalanchoe laxiflora
Source: KlaxifloraCyc enzyme list, placed on PMN pathways by enzyme name (computationally predicted pathway/genome database)

Steps:
1. uridine + H2O => D-ribofuranose + uracil (EC 3.2.2.3; URIDINE-NUCLEOSIDASE-RXN)
   enzyme: uridine nucleosidase, encoded by Kalax.1280s0004, Kalax.0037s0041
   follows step 3
2. 5-phospho-α-D-ribose 1-diphosphate + uracil => diphosphate + UMP (EC 2.4.2.9; URACIL-PRIBOSYLTRANS-RXN)
   enzyme: uracil phosphoribosyltransferase, encoded by Kalax.0816s0004, Kalax.0036s0065, Kalax.0106s0055, Kalax.0110s0056, Kalax.0052s0038, Kalax.0063s0039, Kalax.0402s0033, Kalax.0014s0097, Kalax.0007s0067, Kalax.0159s0054, Kalax.0263s0029, Kalax.0205s0066
3. UMP + H2O => uridine + phosphate (EC 3.1.3.5; RXNQT-4150)
   no enzyme is linked to this step in the database
   follows step 4
4. uridine + GTP => H+ + UMP + GDP (EC 2.7.1.48; URKI-RXN)
   no enzyme is linked to this step in the database

Genes (14): Kalax.1280s0004, Kalax.0037s0041, Kalax.0816s0004, Kalax.0036s0065, Kalax.0106s0055, Kalax.0110s0056, Kalax.0052s0038, Kalax.0063s0039, Kalax.0402s0033, Kalax.0014s0097, Kalax.0007s0067, Kalax.0159s0054, Kalax.0263s0029, Kalax.0205s0066

Identifier: PWYQT-4445
Pathway class: Pyrimidine Nucleotide Biosynthesis
Linked pathways: 5-phospho-α-D-ribose 1-diphosphate -> PRPP biosynthesis; UMP -> UMP biosynthesis I

Summary (from the reference record of this pathway):
General background: Pyrimidine nucleotide are essential compounds required in a plethora of metabolic events that ensure normal growth, development and reproduction of plants [PMID 16669783]. As true for the nucleotides fabricated in the superpathway of purine nucleotides de novo biosynthesis I pyrimidines are produced in a energy consuming biosynthetic pathway (see UMP biosynthesis), hence plants have developed ways to recycle nucleosides and components in metabolic low-cost pathways such as in the pyrimidine salvage pathway (this pathway). It appears that a tight correlation exists in plants which connects pyrimidine de novo biosynthesis and salvage pathway in a coordinately regulated manner [PMID 15820655]. When cells are at rest the demand for nucleotides can be generally satisfied by reusing preformed nucleosides and bases through the corresponding salvage pathways. It has also been reported that in time of high requisition such as germination, pollen tube growth, flowering, and seed set the salvage pathway appears to be the preferred source for nucleotide production during the first few hours which only later on switches over to the de novo biosynthesis of pyrimidine nucleotides [PMID 14977572]. About the pathway: Uridine 5'-monophosphate (UMP) is the end product of the de novo biosynthesis. UMP can be recycled via two compounds involved in pyrimidine metabolism, i.e. the base uracil and the nucleoside uridine. Uracil is the only base that can be directly reused whereas pyrimidine nucleosides such as uridine and cytidine are restored to their corresponding nucleotides UMP and CMP, respectively [PMID 5075284]. The only enzyme that has been functionally characterized in the Arabidopsis pathway is the bi-functional uridine kinase/ uracil phosphoribosyltransferase (AtUK/UPRT1). The uridine kinase activity was found in the N-terminal region of the gene whereas the uracil phosphoribosyltransferase activity was located in the C-terminal region. The molecular function of UK, i.e. catalyzing the formation of uridine 5'-monophosphate (UMP) from uridine and adenine 5'-triphosphate (ATP) and UPRT, i.e. catalyzing the formation of UMP from uracil and phosphoribosyl-α-1-pyrophosphate (PRPP), respectively was confirmed in mutants and double mutants of E. coli [PMID 17143579]. It has been shown that certain enzymes involved in salvage pathways e.g. uracil phosphoribosyltransferase (UPRT) exist in small gene families in plants with the isoforms being differentially expressed either in the cytosol or plastids [PMID 15806101] [PMID 14593172]. The two other enzymes of the Arabidopsis pyrimidine salvage pathway, i.e. the pyrimidin specific 5'-nucleotidase (EC 3.1.3.5) and the uridine nucleosidase (EC 3.2.2.3) have not yet been cloned and remain to be characterized.
